One subsystem of EMBL GEMs Atopobium deltae DNF00019, a genome-scale metabolic model of Atopobium deltae DNF00019: 4 reactions and 2 genes.
The model file names no subsystems; reactions are grouped by the subsystem or pathway that their identifiers have in BiGG, VMH, KEGG or MetaCyc, so a group may be only a fragment of its pathway.

1. Alanine racemase, EC 5.1.1.1
   L-Alanine <=> D-Alanine  (cytosol)
   Genes: WP_066305081.1

2. E L-alanine-alpha-keto acid aminotransferase, EC 2.6.1.12
   L-Alanine + Oxaloacetate <=> L-Aspartate + Pyruvate  (cytosol)

3. Asparagine synthase (glutamine-hydrolysing), EC 6.3.5.4
   L-Aspartate + ATP + L-Glutamine + H2O => AMP + L-Asparagine + L-Glutamate + H+ + Diphosphate  (cytosol)

4. L-asparaginase, EC 3.5.1.38
   L-Asparagine + H2O => L-Aspartate + Ammonium  (cytosol)
   Genes: WP_066306650.1

Genes: WP_066305081.1, WP_066306650.1

Subsystem: Alanine and Aspartate Metabolism